Pantothenate/CoA biosynthesis in Kineobactrum salinum M2

Genome GCF_010669285.1 (Gammaproteobacteria); 7 of 13 orthologous groups present.

- PanB, Ketopantoate hydroxymethyltransferase (COG0413; EC 2.1.2.11): G3T16_RS05170 (WP_163494121.1, 263 aa)
- PanE, Ketopantoate reductase (COG1893; EC 1.1.1.169): G3T16_RS15860 (WP_163496081.1, 312 aa)
- GadA, Aspartate 1-decarboxylase (COG0076; EC 4.1.1.11): G3T16_RS01430 (WP_197911838.1, 393 aa), G3T16_RS03085 (WP_163493782.1, 459 aa), G3T16_RS04190 (WP_163493958.1, 476 aa), G3T16_RS05065 (WP_163494101.1, 494 aa), G3T16_RS18015 (WP_163496430.1, 467 aa), G3T16_RS22535 (WP_269473233.1, 175 aa), G3T16_RS22540 (WP_269473307.1, 282 aa)
- PanC, Pantothenate synthetase (pantoate--beta-alanine ligase, AMP-forming) (COG0414; EC 6.3.2.1): G3T16_RS05175 (WP_163494122.1, 294 aa)
- CoaBC, Phosphopantothenoylcysteine synthetase (COG0452; EC 4.1.1.36;EC 6.3.2.5): G3T16_RS09155 (WP_163494836.1, 401 aa)
- CoaD, Phosphopantetheine adenylyltransferase (COG0669; EC 2.7.7.3): G3T16_RS09125 (WP_163494828.1, 161 aa)
- CoaE, Dephospho-CoA kinase (COG0237; EC 2.7.1.24): G3T16_RS15715 (WP_163496054.1, 204 aa)
Not found in this genome: PanD (COG0853), aPPS (COG1701), CoaA (COG1072), PanK (COG5146), PoK (COG1829), CAB4 (COG1019)
